MapMan bin: Protein modification > phosphorylation > TKL protein kinase superfamily > receptor-like protein kinase (RLCK-X)
Species: Arabidopsis thaliana
Database: MapMan bin assignment (MapMan store resource 532)
Identifier: 18.4.1.40
Parent bin: Protein modification > phosphorylation > TKL protein kinase superfamily

Genes assigned to this bin (4):
AT1G80640, AT2G25220, AT4G32000, AT5G11020
